L-threonine degradation via oxydo-reductase pathway in Polycladomyces abyssicola

Class: Amino-acid degradation. Proteins placed by automatic annotation (unreviewed entries).

Sub-pathway: glycine from L-threonine
Step 1 of 2: L-threonine 3-dehydrogenase (EC 1.1.1.103). Genes: tdh (JIR001_17830, A0A8D5UHI0)
  L-threonine + NAD(+) = (2S)-2-amino-3-oxobutanoate + NADH + H(+) [RHEA:13161]
